D-ribose degradation in Paenibacillus swuensis

Class: Carbohydrate metabolism. Proteins placed by automatic annotation (unreviewed entries).

Sub-pathway: D-ribose 5-phosphate from beta-D-ribopyranose
Step 2 of 2: ribokinase (EC 2.7.1.15). Genes: rbsK (SY83_04910, A0A172TNV0)
  D-ribose + ATP = D-ribose 5-phosphate + ADP + H(+) [RHEA:13697]

Not placed at a step:
Member: deoxyribokinase (EC 2.7.1.229). Genes: deoK (SY83_03475, A0A172TNV9)
  2-deoxy-D-ribose + ATP = 2-deoxy-D-ribose 5-phosphate + ADP + H(+) [RHEA:30871]
